Lipoprotein biosynthesis (N-acyl transfer) in Chryseobacterium artocarpi

Class: Protein modification. Proteins placed by automatic annotation (unreviewed entries).

Member: apolipoprotein N-acyltransferase (EC 2.3.1.269). Genes: lnt (BBI01_11830, A0A1B8ZGA0)
  N-terminal S-1,2-diacyl-sn-glyceryl-L-cysteinyl-[lipoprotein] + a glycerophospholipid = N-acyl-S-1,2-diacyl-sn-glyceryl-L-cysteinyl-[lipoprotein] + a 2-acyl-sn-glycero-3-phospholipid + H(+) [RHEA:48228]
